Vancomycin resistance - Pendulispora brunnea
KEGG pathway pbru01502
Organism: Pendulispora brunnea (Prokaryotes > Bacteria > Myxococcota > Pendulispora)
The steps and any description are KEGG's general ones. This genome's genes are matched to them by orthology.
Only part of this genome's gene assignments is listed here.
Class: Human Diseases > Drug resistance: antimicrobial

[Genes]
  mraY (LZC95_39325): phospho-N-acetylmuramoyl-pentapeptide-transferase [K01000; EC 2.7.8.13]
  alr (LZC95_36640): alanine racemase [K01775; EC 5.1.1.1]
  LZC95_38605: M15 family metallopeptidase [K08641; EC 3.4.13.22]
